Naphthalene degradation - Streptococcus pluranimalium
KEGG pathway splr00626
Organism: Streptococcus pluranimalium (Prokaryotes > Bacteria > Bacilli > Streptococcus)
Projected from a reference pathway through KEGG orthologs, so not all of it need apply to this organism.
Class: Metabolism > Xenobiotics biodegradation and metabolism

Reactions
* 1-Hydroxymethylnaphthalene => 1-Naphthaldehyde. 1-Hydroxymethylnaphthalene + NAD+ <=> 1-Naphthaldehyde + NADH + H+ (R06917, EC 1.1.1.1). Catalysed by acetaldehyde dehydrogenase / alcohol dehydrogenase: C0J00_00460.
* (2-Naphthyl)methanol => 2-Naphthaldehyde. (2-Naphthyl)methanol + NAD+ <=> 2-Naphthaldehyde + NADH + H+ (R06927, EC 1.1.1.1). Catalysed by acetaldehyde dehydrogenase / alcohol dehydrogenase: C0J00_00460.
